AGORA2 Lactobacillus sanfranciscensis TMW 1 2137: Respiration
Organism: Lactobacillus sanfranciscensis TMW 1 2137
7 reactions and 10 genes.
Reactions are grouped by the subsystem they have in other AGORA2 strains.

1. ATP synthase (four protons for one ATP), EC 3.6.3.14
   ADP [cytoplasm] + 4 H+ [extracellular] + phosphate [cytoplasm] => ATP [cytoplasm] + H2O [cytoplasm] + 3 H+ [cytoplasm]
   Genes: BGL37_RS00770 and BGL37_RS00755 and BGL37_RS00765 and BGL37_RS00750 and unknown genes and BGL37_RS00760 and unknown genes
   MetaNetX MNXR81785

2. cytochrome oxidase bd (ubiquinol-8: 2 protons), EC 1.10.3.14
   2 H+ [cytoplasm] + 0.5 O2 [cytoplasm] + Ubiquinol-8 [cytoplasm] => H2O [cytoplasm] + 2 H+ [extracellular] + Ubiquinone-8 [cytoplasm]
   Genes: (BGL37_RS03630 and BGL37_RS03635) or unknown genes and BGL37_RS03625 and unknown genes and BGL37_RS03620)
   MetaNetX MNXR55178

3. hydrogenase (ubiquinone-8: 2 protons), EC 1.12.99.6
   Hydrogen [cytoplasm] + 2 H+ [cytoplasm] + Ubiquinone-8 [cytoplasm] => 2 H+ [extracellular] + Ubiquinol-8 [cytoplasm]
   Genes: unknown genes and BGL37_RS03635 and unknown genes
   MetaNetX MNXR69266

4. NADH dehydrogenase (ubiquinone-8 ), EC 1.6.5.3
   H+ + NADH + Ubiquinone-8 => NAD+ + Ubiquinol-8  (cytoplasm)
   Genes: BGL37_RS03640
   MetaNetX MNXR83430

5. NADH dehydrogenase (demethylmenaquinone-8 & 0 protons), EC 1.6.5.3
   2-Demethylmenaquinone 8 + H+ + NADH => 2-Demethylmenaquinol 8 + NAD+  (cytoplasm)
   Genes: BGL37_RS03640
   MetaNetX MNXR26765

6. cytochrome oxidase bd (menaquinol-8: 2 protons), EC 1.10.3.12
   2 H+ [cytoplasm] + Menaquinol 8 [cytoplasm] + 0.5 O2 [cytoplasm] => H2O [cytoplasm] + 2 H+ [extracellular] + Menaquinone 8 [cytoplasm]
   Genes: BGL37_RS03635 or BGL37_RS03630
   MetaNetX MNXR68616

7. NADH dehydrogenase (menaquinone-8 & 0 protons), EC 1.6.5.3
   H+ + Menaquinone 8 + NADH => Menaquinol 8 + NAD+  (cytoplasm)
   Genes: BGL37_RS03640
   MetaNetX MNXR83428

Genes: BGL37_RS00770, BGL37_RS00755, BGL37_RS00765, BGL37_RS00750, BGL37_RS00760, BGL37_RS03630, BGL37_RS03635, BGL37_RS03625, BGL37_RS03620, BGL37_RS03640